Organism: Chromohalobacter beijerinckii. Proteins placed by automatic annotation (unreviewed entries).

Member: apolipoprotein N-acyltransferase (EC 2.3.1.269). Genes: lnt (BTW10_07205, A0A1Q8TE18)
  N-terminal S-1,2-diacyl-sn-glyceryl-L-cysteinyl-[lipoprotein] + a glycerophospholipid = N-acyl-S-1,2-diacyl-sn-glyceryl-L-cysteinyl-[lipoprotein] + a 2-acyl-sn-glycero-3-phospholipid + H(+) [RHEA:48228]

Pathway: lipoprotein biosynthesis (N-acyl transfer) (protein modification) in Chromohalobacter beijerinckii.
